Organism: Nocardia speluncae. Proteins placed by automatic annotation (unreviewed entries).

Member: tRNA-guanosine(34) preQ1 transglycosylase (EC 2.4.2.29). Genes: tgt (HGA13_24080, A0A846XN71)
  7-aminomethyl-7-carbaguanine + guanosine(34) in tRNA = 7-aminomethyl-7-carbaguanosine(34) in tRNA + guanine [RHEA:24104]

Pathway: tRNA-queuosine biosynthesis (trna modification) in Nocardia speluncae.
